Membrane Lipid Metabolism in Mycoplasma alligatoris A21JP2
Subsystem of EMBL GEMs Mycoplasma alligatoris A21JP2, a genome-scale metabolic model of Mycoplasma alligatoris A21JP2. It holds 18 reactions.
The model file names no subsystems; reactions are grouped by the subsystem or pathway that their identifiers have in BiGG, VMH, KEGG or MetaCyc, so a group may be only a fragment of its pathway.

1. Acetyl-CoA acyltransferase (hexadecanoyl-CoA), (r)
   3-Oxooctadecanoyl-CoA + Coenzyme A <-> Acetyl-CoA + Palmitoyl-CoA (n-C16:0CoA)  (cytosol)

2. Acetyl-CoA C-acetyltransferase, EC 2.3.1.9
   2 Acetyl-CoA <-> Acetoacetyl-CoA + Coenzyme A  (cytosol)

3. Acetyl-CoA C-acyltransferase (tetradecanoyl-CoA) (r), EC 2.3.1.9
   Acetyl-CoA + Tetradecanoyl-CoA (n-C14:0CoA) <-> 3-Oxohexadecanoyl-CoA + Coenzyme A  (cytosol)

4. 3-hydroxyacyl-CoA dehydrogenase (3-oxohexadecanoyl-CoA), EC 1.1.1.35
   3-Oxohexadecanoyl-CoA + H+ + Nicotinamide adenine dinucleotide - reduced <-> (S)-3-Hydroxyhexadecanoyl-CoA + Nicotinamide adenine dinucleotide  (cytosol)

5. 3-hydroxyacyl-CoA dehydratase (3-hydroxyhexadecanoyl-CoA), EC 4.2.1.74
   (S)-3-Hydroxyhexadecanoyl-CoA <-> H2O + Trans-Hexadec-2-enoyl-CoA  (cytosol)

6. 3-cis-2-trans-enoyl-CoA isomerase, EC 5.3.3.8
   Hexadecenoyl-CoA (n-C16:1CoA) <-> Trans-Hexadec-2-enoyl-CoA  (cytosol)

7. Acetyl-CoA carboxylase, EC 6.4.1.2
   Acetyl-CoA + ATP + Bicarbonate -> ADP + H+ + Malonyl-CoA + Phosphate  (cytosol)

8. Malonyl-CoA-ACP transacylase, EC 2.3.1.86
   Acyl carrier protein + Malonyl-CoA <-> Coenzyme A + Malonyl-[acyl-carrier protein]  (cytosol)

9. Fatty acid biosynthesis (n-C16:0)
   Acetoacetyl-ACP + 20 H+ + 6 Malonyl-[acyl-carrier protein] + 14 Nicotinamide adenine dinucleotide phosphate - reduced -> 6 Acyl carrier protein + 6 CO2 + 7 H2O + 14 Nicotinamide adenine dinucleotide phosphate + Palmitoyl-ACP (n-C16:0ACP)  (cytosol)

10. Fatty acid biosynthesis (n-C16:1)
   Acetoacetyl-ACP + 19 H+ + 6 Malonyl-[acyl-carrier protein] + 13 Nicotinamide adenine dinucleotide phosphate - reduced -> 6 Acyl carrier protein + 6 CO2 + 7 H2O + Cis-hexadec-9-enoyl-[acyl-carrier protein] (n-C16:1) + 13 Nicotinamide adenine dinucleotide phosphate  (cytosol)

11. Beta-ketoacyl-ACP synthase (2), EC 2.3.1.180
   Acetyl-CoA + H+ + Malonyl-[acyl-carrier protein] -> Acetoacetyl-ACP + CO2 + Coenzyme A  (cytosol)

12. 3-hydroxy-myristoyl-ACP synthesis
   Dodecanoyl-ACP (n-C12:0ACP) + 2 H+ + Malonyl-[acyl-carrier protein] + Nicotinamide adenine dinucleotide phosphate - reduced -> (R)-3-Hydroxytetradecanoyl-[acyl-carrier protein] + Acyl carrier protein + CO2 + Nicotinamide adenine dinucleotide phosphate  (cytosol)

13. Acyl-CoA dehydrogenase (tetradecanoyl-CoA), EC 1.3.99.3
   Flavin adenine dinucleotide oxidized + Tetradecanoyl-CoA (n-C14:0CoA) <-> Flavin adenine dinucleotide reduced + Trans-Tetradec-2-enoyl-CoA  (cytosol)

14. 3-hydroxyacyl-CoA dehydratase (3-hydroxytetradecanoyl-CoA), EC 4.2.1.74
   (S)-3-Hydroxytetradecanoyl-CoA <-> H2O + Trans-Tetradec-2-enoyl-CoA  (cytosol)

15. 3-cis-2-trans-enoyl-CoA isomerase, EC 5.3.3.8
   Octadecenoyl-CoA (n-C18:1CoA) <-> Trans-Octadec-2-enoyl-CoA  (cytosol)

16. 3-hydroxyacyl-CoA dehydratase (3-hydroxyoctadecanoyl-CoA), EC 4.2.1.134
   (S)-3-Hydroxyoctadecanoyl-CoA <-> H2O + Trans-Octadec-2-enoyl-CoA  (cytosol)

17. 3-hydroxyacyl-CoA dehydrogenase (3-oxotetradecanoyl-CoA), EC 1.1.1.35
   3-Oxotetradecanoyl-CoA + H+ + Nicotinamide adenine dinucleotide - reduced <-> (S)-3-Hydroxytetradecanoyl-CoA + Nicotinamide adenine dinucleotide  (cytosol)

18. 3-hydroxyacyl-CoA dehydrogenase (3-oxooctadecanoyl-CoA), peroxisomal, EC 1.1.1.35
   3-Oxooctadecanoyl-CoA + H+ + Nicotinamide adenine dinucleotide - reduced <-> (S)-3-Hydroxyoctadecanoyl-CoA + Nicotinamide adenine dinucleotide  (cytosol)